A KEGG organism pathway
Organism: Acetobacter pomorum (Prokaryotes > Bacteria > Alphaproteobacteria > Acetobacter)
Derived from the reference map by orthology, which does not show that the pathway is active here.
Only part of this genome's gene assignments is listed here.

Reactions
- Trinitrotoluene => 4-Hydroxylamino-2,6-dinitrotoluene. Trinitrotoluene + 2 NADPH + 2 H+ <=> 4-Hydroxylamino-2,6-dinitrotoluene + 2 NADP+ + H2O (R08014, EC 1.-.-.-). Catalysed by nitroreductase / dihydropteridine reductase: CPF11_03420; N-ethylmaleimide reductase: CPF11_12410.
- Trinitrotoluene => 4-Hydroxylamino-2,6-dinitrotoluene. Trinitrotoluene + 2 NADH + 2 H+ <=> 4-Hydroxylamino-2,6-dinitrotoluene + 2 NAD+ + H2O (R08017, EC 1.-.-.-). Catalysed by nitroreductase / dihydropteridine reductase: CPF11_03420; N-ethylmaleimide reductase: CPF11_12410.
- Trinitrotoluene => 2-Hydroxylamino-4,6-dinitrotoluene. Trinitrotoluene + 2 NADH + 2 H+ <=> 2-Hydroxylamino-4,6-dinitrotoluene + 2 NAD+ + H2O (R08042, EC 1.-.-.-). Catalysed by nitroreductase / dihydropteridine reductase: CPF11_03420; N-ethylmaleimide reductase: CPF11_12410.

This pathway is Nitrotoluene degradation - Acetobacter pomorum.
KEGG pathway apom00633
Class: Metabolism > Xenobiotics biodegradation and metabolism
